Amino acids and related molecules in Paraburkholderia caryophylli Ballard 720
Subsystem of EMBL GEMs Paraburkholderia caryophylli Ballard 720, a genome-scale metabolic model of Paraburkholderia caryophylli Ballard 720. It holds 9 reactions and 4 genes.
The model file names no subsystems; reactions are grouped by the subsystem or pathway that their identifiers have in BiGG, VMH, KEGG or MetaCyc, so a group may be only a fragment of its pathway.

- D-Alanyl-D-alanine + H2O -> 2 D-Alanine in the extracellular space. D alanyl aminopeptidase (EC 3.4.13.22), encoded by U0034_RS29050 [WP_085230728_1].
- (R)-2,3-Dihydroxy-3-methylpentanoate -> H2O + R 2 Oxo 3 methylpentanoate in the cytosol. Dihydroxy acid dehydratase  2 3 dihydroxy 3 methylpentanoate, encoded by U0034_RS21525 [WP_085224959_1].
- H2O + L-Isoleucine + NAD+ <-> H+ + NADH + Ammonium + R 2 Oxo 3 methylpentanoate in the cytosol. Isoleucine dehydrogenase (EC 1.4.1.20, 1.4.1.9), no gene assigned.
- H2O + N-Formimidoyl-L-glutamate -> L-Glutamate + Formamide in the cytosol. Formimidoylglutamase (EC 3.5.3.8), no gene assigned.
- L-Glutamate + 3-(Imidazol-4-yl)-2-oxopropyl phosphate -> 2-Oxoglutarate + H+ + L-Histidinol phosphate in the cytosol. Histidinol phosphate transaminase (EC 2.6.1.9), encoded by hisC [WP_085226715_1].
- CoA + NAD+ + S Methylmalonate semialdehyde -> CO2 + NADH + Propanoyl-CoA in the cytosol. Methylmalonate semialdehyde dehydrogenase  acylating, no gene assigned.
- H2O + S-Ribosyl-L-homocysteine -> L-Homocysteine + D-Ribose in the cytosol. 5 deoxyribos 5 ylhomocysteinase (EC 4.4.1.21), no gene assigned.
- Reduced thioredoxin + L methionine R oxide -> H2O + L-Methionine + Oxidized thioredoxin in the cytosol. L methionine R oxide reductase  trdrd, encoded by WP_085230559.1.
- Hydrogen peroxide + L-Methionine -> H2O + L methionine R oxide in the cytosol. L methionine R oxide  H2O2, encoded by WP_085230559.1.

Genes: U0034_RS29050, U0034_RS21525, hisC, WP_085230559.1